Organism: Hymenobacter chitinivorans DSM 11115. Proteins placed by automatic annotation (unreviewed entries).

Member: ribonucleoside-diphosphate reductase (EC 1.17.4.1). Genes: CLV45_3569 (A0A2M9B4N0), CLV45_3572 (A0A2M9B4Q2)
  a 2'-deoxyribonucleoside 5'-diphosphate + [thioredoxin]-disulfide + H2O = a ribonucleoside 5'-diphosphate + [thioredoxin]-dithiol [RHEA:23252]

Pathway: DNA replication (genetic information processing) in Hymenobacter chitinivorans DSM 11115.
